# Carbon fixation in photosynthetic organisms - Oceanobacillus oncorhynchi
KEGG pathway oon00710
Organism: Oceanobacillus oncorhynchi (Prokaryotes > Bacteria > Bacilli > Oceanobacillus)
The steps and any description are KEGG's general ones. This genome's genes are matched to them by orthology.
Class: Metabolism > Energy metabolism

Reductive pentose phosphate cycle (Calvin cycle) (module M00165, partly present)
1) CO2 + D-Ribulose 1,5-bisphosphate => 3-Phospho-D-glycerate. Reaction R00024. No gene is listed for this step.
2) 3-Phospho-D-glycerate => 3-Phospho-D-glyceroyl phosphate. ATP + 3-Phospho-D-glycerate <=> ADP + 3-Phospho-D-glyceroyl phosphate (R01512, EC 2.7.2.3). Catalysed by phosphoglycerate kinase: NP440_17520.
3) 3-Phospho-D-glyceroyl phosphate => D-Glyceraldehyde 3-phosphate. D-Glyceraldehyde 3-phosphate + Orthophosphate + NAD+ <=> 3-Phospho-D-glyceroyl phosphate + NADH + H+ (R01061, EC 1.2.1.12, 1.2.1.59). Catalysed by glyceraldehyde 3-phosphate dehydrogenase (phosphorylating): gap (NP440_17525); glyceraldehyde-3-phosphate dehydrogenase (NAD(P)+) (phosphorylating): NP440_13230. Alternatively: D-Glyceraldehyde 3-phosphate + Orthophosphate + NADP+ <=> 3-Phospho-D-glyceroyl phosphate + NADPH + H+ (R01063, EC 1.2.1.59). Catalysed by glyceraldehyde-3-phosphate dehydrogenase (NAD(P)+) (phosphorylating): NP440_13230.
4) D-Glyceraldehyde 3-phosphate <=> Glycerone phosphate (R01015, EC 5.3.1.1). Catalysed by triosephosphate isomerase (TIM): tpiA (NP440_17515), tpiA (NP440_01430).
5) D-Glyceraldehyde 3-phosphate + Glycerone phosphate => D-Fructose 1,6-bisphosphate. D-Fructose 1,6-bisphosphate <=> Glycerone phosphate + D-Glyceraldehyde 3-phosphate (R01068, EC 4.1.2.13). Catalysed by fructose-bisphosphate aldolase, class I: NP440_21350; fructose-bisphosphate aldolase, class II: NP440_17630, fba (NP440_20305), NP440_21375, NP440_03475.
6) D-Fructose 1,6-bisphosphate => D-Fructose 6-phosphate. D-Fructose 1,6-bisphosphate + H2O <=> D-Fructose 6-phosphate + Orthophosphate (R00762, EC 3.1.3.11). Catalysed by fructose-1,6-bisphosphatase II: glpX (NP440_00655); fructose-1,6-bisphosphatase III: NP440_03845.
7) D-Fructose 6-phosphate + D-Glyceraldehyde 3-phosphate <=> D-Erythrose 4-phosphate + D-Xylulose 5-phosphate (R01067, EC 2.2.1.1). Catalysed by transketolase: tkt (NP440_13740), tkt (NP440_01415), NP440_03660, NP440_03665, tkt (NP440_06470).
8) D-Erythrose 4-phosphate + Glycerone phosphate => Sedoheptulose 1,7-bisphosphate. Sedoheptulose 1,7-bisphosphate <=> Glycerone phosphate + D-Erythrose 4-phosphate (R01829, EC 4.1.2.13). Catalysed by fructose-bisphosphate aldolase, class I: NP440_21350; fructose-bisphosphate aldolase, class II: NP440_17630, fba, NP440_21375, NP440_03475.
9) From the product of step 7: D-Erythrose 4-phosphate + D-Fructose 6-phosphate => Sedoheptulose 7-phosphate + D-Glyceraldehyde 3-phosphate. Sedoheptulose 7-phosphate + D-Glyceraldehyde 3-phosphate <=> D-Erythrose 4-phosphate + D-Fructose 6-phosphate (R08575, EC 2.2.1.2). Catalysed by transaldolase: fsa (NP440_20300).
10) From the product of step 8: Sedoheptulose 1,7-bisphosphate => Sedoheptulose 7-phosphate. Reaction R01845. No gene is listed for this step.
11) Sedoheptulose 7-phosphate + D-Glyceraldehyde 3-phosphate <=> D-Ribose 5-phosphate + D-Xylulose 5-phosphate (R01641, EC 2.2.1.1). Catalysed by transketolase: tkt, NP440_03660, NP440_03665.
12) D-Ribose 5-phosphate <=> D-Ribulose 5-phosphate (R01056, EC 5.3.1.6). Catalysed by ribose 5-phosphate isomerase A: rpiA (NP440_18285), rpiA (NP440_18595); ribose 5-phosphate isomerase B: NP440_01425.
13) From the product of step 11: D-Xylulose 5-phosphate => D-Ribulose 5-phosphate. D-Ribulose 5-phosphate <=> D-Xylulose 5-phosphate (R01529, EC 5.1.3.1). Catalysed by ribulose-phosphate 3-epimerase: rpe (NP440_15060).
14) D-Ribulose 5-phosphate => D-Ribulose 1,5-bisphosphate. Reaction R01523. No gene is listed for this step.

Further reactions
  Oxaloacetate => (S)-Malate. (S)-Malate + NAD+ <=> Oxaloacetate + NADH + H+ (R00342, EC 1.1.1.37). Catalysed by malate dehydrogenase: mdh (NP440_15740).
  Pyruvate => Phosphoenolpyruvate. ATP + Pyruvate + Orthophosphate <=> AMP + Phosphoenolpyruvate + Diphosphate (R00206, EC 2.7.9.1). Catalysed by pyruvate, orthophosphate dikinase: ppdK (NP440_09820).
  Oxaloacetate => Phosphoenolpyruvate. ATP + Oxaloacetate <=> ADP + Phosphoenolpyruvate + CO2 (R00341, EC 4.1.1.49). Catalysed by phosphoenolpyruvate carboxykinase (ATP): pckA (NP440_16595).
